MapMan bin: Protein modification > phosphorylation > TKL protein kinase superfamily > protein kinase (MAP3K-RAF)
Species: Solanum tuberosum
Database: MapMan bin assignment (PLAZA 5.0)
Identifier: 18.4.1.30
Parent bin: Protein modification > phosphorylation > TKL protein kinase superfamily

Genes assigned to this bin (38):
LOC102578368, LOC102580423, LOC102580545, LOC102581119, LOC102581793, LOC102583819, LOC102583867, LOC102584088, LOC102585267, LOC102586604, LOC102587092, LOC102588190, LOC102588783, LOC102592991, LOC102594268, LOC102594391, LOC102595305, LOC102595845, LOC102597430, LOC102598360, LOC102600221, LOC102601301, LOC102603260, LOC102603450, LOC102603599,
LOC102604714, LOC102605911, LOC102606190, LOC107059610, PGSC0003DMG400003035, PGSC0003DMG400015324, PGSC0003DMG400017293, PGSC0003DMG400019920, PGSC0003DMG400023610, PGSC0003DMG400026997, PGSC0003DMG401013267, PGSC0003DMG401028784, PGSC0003DMG404008678
